Thiamine biosynthesis in Gimesia maris CA11

Genome GCF_007747015.1 (Planctomycetota); 6 of 11 orthologous groups present.

- ThiC, 4-amino-2-methyl-5-hydroxymethylpyrimidine (HMP) synthase ThiC (COG0422; EC 4.1.99.17): CA11_RS01410 (WP_197998222.1, 605 aa)
  5-amino-1-(5-phospho-beta-D-ribosyl)imidazole + S-adenosyl-L-methionine = 4-amino-2-methyl-5-(phosphooxymethyl)pyrimidine + CO + 5'-deoxyadenosine + formate + L-methionine + 3 H(+)
- ThiS, Sulfur carrier protein ThiS (COG2104): CA11_RS00700 (WP_145223693.1, 66 aa)
- ThiE, Thiamine monophosphate synthase (COG0352; EC 2.5.1.3): CA11_RS27650 (WP_002645382.1, 520 aa)
  (1) 2-[(2R,5Z)-2-carboxy-4-methylthiazol-5(2H)-ylidene]ethyl phosphate + 4-amino-2-methyl-5-(diphosphooxymethyl)pyrimidine + 2 H(+) = thiamine phosphate + CO2 + diphosphate. (2) 2-(2-carboxy-4-methylthiazol-5-yl)ethyl phosphate + 4-amino-2-methyl-5-(diphosphooxymethyl)pyrimidine + 2 H(+) = thiamine phosphate + CO2 + diphosphate. (3) 4-methyl-5-(2-phosphooxyethyl)-thiazole + 4-amino-2-methyl-5-(diphosphooxymethyl)pyrimidine + H(+) = thiamine phosphate + diphosphate
- ThiG, Thiazole synthase ThiGH, ThiG subunit (COG2022; EC 2.8.1.10): CA11_RS00695 (WP_149302381.1, 276 aa)
  [ThiS sulfur-carrier protein]-C-terminal-Gly-aminoethanethioate + 2-iminoacetate + 1-deoxy-D-xylulose 5-phosphate = [ThiS sulfur-carrier protein]-C-terminal Gly-Gly + 2-[(2R,5Z)-2-carboxy-4-methylthiazol-5(2H)-ylidene]ethyl phosphate + 2 H2O + H(+)
- ThiH, 2-iminoacetate synthase ThiH (COG1060; EC 4.1.99.19): CA11_RS02290 (WP_154897372.1, 376 aa), CA11_RS23970 (WP_002647091.1, 381 aa)
  L-tyrosine + S-adenosyl-L-methionine + NADPH = 2-iminoacetate + 4-methylphenol + 5'-deoxyadenosine + L-methionine + NADP(+)
- ThiL, Thiamine monophosphate kinase (COG0611; EC 2.7.4.16): CA11_RS12860 (WP_154898821.1, 307 aa)
  thiamine phosphate + ATP = thiamine diphosphate + ADP
Not found in this genome: ThiD (COG0351), ThiI (COG0301), ThiM (COG2145), ThiN (COG1564), ThiR (COG1992)
